# RNA processing > organelle machinery > pre-mRNA splicing > plastidial RNA splicing > group-II intron splicing > cPTH splicing factor

Organism: Cucumis sativus L.
Source: MapMan bin assignment (PLAZA 5.0)

Genes assigned to this bin (1):
- CsaV3_1G006530

Identifier: 16.11.4.1.1.10
Parent bin: RNA processing > organelle machinery > pre-mRNA splicing > plastidial RNA splicing > group-II intron splicing
